KBase model GCF_000011205.1: Propanoate metabolism
Organism: Sulfurisphaera tokodaii str. 7
9 reactions and 11 genes.
The model file names no subsystems; reactions are grouped by the subsystem or pathway that their identifiers have in BiGG, VMH, KEGG or MetaCyc, so a group may be only a fragment of its pathway.

- NAD + CoA + 3-Oxo-2-methylpropanoate ⇌ NADH + CO2 + Propionyl-CoA in the cytosol. 2-Methyl-3-oxopropanoate:NAD+ oxidoreductase (CoA-propanoylating) (EC 1.2.1.27), encoded by STK_RS06175. KEGG R00922.
- H2O + Oxaloacetate + Propionyl-CoA → CoA + H+ + 2-Methylcitrate in the cytosol. propanoyl-CoA:oxaloacetate C-propanoyltransferase (thioester-hydrolysing, 1-carboxyethyl-forming) (EC 2.3.3.5, 4.1.3.31), encoded by gltA [STK_RS10105]. KEGG R00931.
- 2-Methylcitrate ⇌ H2O + cis-2-Methylaconitate in the cytosol. 2-Hydroxybutane-1,2,3-tricarboxylate hydro-lyase (EC 4.2.1.79), encoded by STK_RS10120. KEGG R04424.
- Methylisocitrate ⇌ H2O + cis-2-Methylaconitate in the cytosol. (2S,3R)-3-Hydroxybutane-1,2,3-tricarboxylate hydro-lyase (EC 4.2.1.99), encoded by acnA [STK_RS04635]. KEGG R04425.
- ATP + CoA + Propionate ⇌ ADP + Phosphate + Propionyl-CoA in the cytosol. Propanoate:CoA ligase (ADP-forming) (EC 6.2.1.13), encoded by STK_RS11830 and STK_RS14105 and acs [STK_RS04070] and STK_RS00280 and STK_RS10095 and STK_RS10055 and acs [STK_RS11205] and acs [STK_RS04355]. KEGG R00920.
- Methylisocitrate ⇌ Pyruvate + Succinate in the cytosol. (2S,3R)-3-hydroxybutane-1,2,3-tricarboxylate pyruvate-lyase (succinate-forming) (EC 4.1.3.30), encoded by prpB [STK_RS10115]. KEGG R00409.
- PPi + Propionyladenylate → ATP + Propionate in the cytosol. ATP:propanoate adenylyltransferase (EC 6.2.1.1, 6.2.1.17), encoded by STK_RS11830 and STK_RS14105 and STK_RS00280 and STK_RS10095 and STK_RS10055 and acs [STK_RS11205] and acs [STK_RS04355]. KEGG R01354.
- CoA + Propionyladenylate → AMP + H+ + Propionyl-CoA in the cytosol. Propionyladenylate:CoA propionyltransferase (EC 6.2.1.1, 6.2.1.17), encoded by STK_RS11830 and STK_RS14105 and STK_RS00280 and STK_RS10095 and acs [STK_RS11205] and STK_RS10055 and acs [STK_RS04355]. KEGG R00926.
- CoA + 2-Oxobutyrate → Formate + Propionyl-CoA in the cytosol. propanoyl-CoA:formate C-propanoyltransferase (EC 2.3.1.-, 2.3.1.54), no gene assigned. KEGG R06987.

Genes: STK_RS06175, gltA, prpB, STK_RS11830, STK_RS14105, STK_RS00280, STK_RS10095, STK_RS10055, acs, STK_RS10120, acnA